L-lysine biosynthesis via AAA pathway in Phialocephala subalpina

Class: Amino-acid biosynthesis. Proteins placed by automatic annotation (unreviewed entries).

Sub-pathway: L-alpha-aminoadipate from 2-oxoglutarate
Step 1 of 5: homocitrate synthase (EC 2.3.3.14). Genes: PAC_03116 (A0A1L7WKD3)
  acetyl-CoA + 2-oxoglutarate + H2O = (2R)-homocitrate + CoA + H(+) [RHEA:12929]
Step 3 of 5: homoaconitate hydratase (EC 4.2.1.36). Genes: PAC_10139 (A0A1L7X5F1)
  (2R,3S)-homoisocitrate = cis-homoaconitate + H2O [RHEA:15485]

Sub-pathway: L-lysine from L-alpha-aminoadipate (fungal route)
Step 1 of 3: L-aminoadipate-semialdehyde dehydrogenase (EC 1.2.1.31); L-2-aminoadipate reductase (EC 1.2.1.95). Genes: PAC_02750 (A0A1L7WJC9)
  (S)-2-amino-6-oxohexanoate + NAD(+) + H2O = L-2-aminoadipate + NADH + 2 H(+) [RHEA:12308]
  (S)-2-amino-6-oxohexanoate + AMP + diphosphate + NADP(+) = L-2-aminoadipate + NADPH + ATP + H(+) [RHEA:46936]
  (S)-2-amino-6-oxohexanoate + NADP(+) + H2O = L-2-aminoadipate + NADPH + 2 H(+) [RHEA:12304]
Step 3 of 3: saccharopine dehydrogenase (NAD(+), L-lysine-forming) (EC 1.5.1.7). Genes: PAC_05131 (A0A1L7WR49)
  L-saccharopine + NAD(+) + H2O = L-lysine + 2-oxoglutarate + NADH + H(+) [RHEA:12440]
